# Phytohormone action > cytokinin > transport

Organism: Erigeron canadensis
Source: MapMan bin assignment (PLAZA 5.0)

Phytohormone action > cytokinin > transport > cytokinin transporter (ABCG14) (4):
- ECA234G1972
- ECA246G1544
- ECA246G3535
- ECA233G5057

Identifier: 11.4.4
Parent bin: Phytohormone action > cytokinin
Child terms with annotated genes: Phytohormone action > cytokinin > transport > cytokinin transporter (ABCG14) (4)
